Carotenoid biosynthesis - Streptomyces viridifaciens
KEGG pathway svr00906
Organism: Streptomyces viridifaciens (Prokaryotes > Bacteria > Actinomycetota > Streptomyces)
Projected from a reference pathway through KEGG orthologs, so not all of it need apply to this organism.
Class: Metabolism > Metabolism of terpenoids and polyketides

Reactions:
  Geranylgeranyl diphosphate => Prephytoene diphosphate. 2 Geranylgeranyl diphosphate <=> Diphosphate + Prephytoene diphosphate (R02065, EC 2.5.1.32). Catalysed by 15-cis-phytoene synthase: hpnD (CP971_05150).
  Prephytoene diphosphate => 15-cis-Phytoene. Prephytoene diphosphate <=> Diphosphate + 15-cis-Phytoene (R04218, EC 2.5.1.32). Catalysed by 15-cis-phytoene synthase: hpnD.
  Prephytoene diphosphate => 15-cis-Phytoene. Prephytoene diphosphate <=> all-trans-Phytoene + Diphosphate (R07270, EC 2.5.1.32). Catalysed by 15-cis-phytoene synthase: hpnD.
